Galactose metabolism in Mongoliitalea lutea

Class: Carbohydrate metabolism. Proteins placed by automatic annotation (unreviewed entries).

Member: UDP-glucose 4-epimerase (EC 5.1.3.2). Genes: GCM10008106_06480 (A0A8J3G460)
  UDP-alpha-D-glucose = UDP-alpha-D-galactose [RHEA:22168]
